Pyruvate metabolism - Exiguobacterium mexicanum
KEGG pathway emex00620
Organism: Exiguobacterium mexicanum (Prokaryotes > Bacteria > Bacilli > Exiguobacterium)
Genes are placed on KEGG's reference pathway by orthology. The organism may not use every step.
Only part of this genome's gene assignments is listed here.
Class: Metabolism > Carbohydrate metabolism

## Reactions
  Pyruvate + Thiamin diphosphate => 2-(alpha-Hydroxyethyl)thiamine diphosphate. Pyruvate + Thiamin diphosphate <=> 2-(alpha-Hydroxyethyl)thiamine diphosphate + CO2 (R00014, EC 1.2.4.1). Catalysed by pyruvate dehydrogenase E1 component subunit alpha: pdhA (ACNOIU_10075).
  2-(alpha-Hydroxyethyl)thiamine diphosphate + Enzyme N6-(lipoyl)lysine <=> [Dihydrolipoyllysine-residue acetyltransferase] S-acetyldihydrolipoyllysine + Thiamin diphosphate (R03270, EC 1.2.4.1). Catalysed by pyruvate dehydrogenase E1 component subunit alpha: pdhA.
  Enzyme N6-(dihydrolipoyl)lysine <=> Enzyme N6-(lipoyl)lysine. Enzyme N6-(dihydrolipoyl)lysine + NAD+ <=> Enzyme N6-(lipoyl)lysine + NADH + H+ (R07618, EC 1.8.1.4). Catalysed by dihydrolipoyl dehydrogenase: lpdA (ACNOIU_06215), lpdA (ACNOIU_07525), lpdA (ACNOIU_10060).
  Acetyl-CoA <=> Acetyl phosphate. Acetyl-CoA + Orthophosphate <=> CoA + Acetyl phosphate (R00230, EC 2.3.1.8). Catalysed by phosphate acetyltransferase: pta (ACNOIU_01715).
  Oxaloacetate <=> (S)-Malate. (S)-Malate + NAD+ <=> Oxaloacetate + NADH + H+ (R00342, EC 1.1.1.37). Catalysed by malate dehydrogenase: mdh (ACNOIU_05420).
  Phosphoenolpyruvate => Pyruvate. ATP + Pyruvate <=> ADP + Phosphoenolpyruvate (R00200, EC 2.7.1.40). Catalysed by pyruvate kinase: pyk (ACNOIU_05400).
  Acetyl phosphate => Acetate. Acetyl phosphate + H2O <=> Acetate + Orthophosphate (R00317, EC 3.6.1.7). Catalysed by acylphosphatase: ACNOIU_04780.
  Acetyl-CoA + Formate <=> Pyruvate. Acetyl-CoA + Formate <=> CoA + Pyruvate (R00212, EC 2.3.1.54). Catalysed by formate C-acetyltransferase: pflB (ACNOIU_12285).
  Acetate <=> Acetyl adenylate. ATP + Acetate <=> Diphosphate + Acetyl adenylate (R00316, EC 6.2.1.1). Catalysed by acetyl-CoA synthetase: acsA (ACNOIU_05265).
  Acetyl adenylate <=> Acetyl-CoA. Acetyl adenylate + CoA <=> AMP + Acetyl-CoA (R00236, EC 6.2.1.1). Catalysed by acetyl-CoA synthetase: acsA.
  Acetyl-CoA => Malonyl-CoA. ATP + Acetyl-CoA + HCO3- <=> ADP + Orthophosphate + Malonyl-CoA (R00742, EC 6.4.1.2). Catalysed by acetyl-CoA carboxylase, biotin carboxylase subunit: accC (ACNOIU_06135); acetyl-CoA carboxylase carboxyl transferase subunit beta: accD (ACNOIU_05385); acetyl-CoA carboxylase biotin carboxyl carrier protein: accB (ACNOIU_06130).
  Oxaloacetate <=> Phosphoenolpyruvate. ATP + Oxaloacetate <=> ADP + Phosphoenolpyruvate + CO2 (R00341, EC 4.1.1.49). Catalysed by phosphoenolpyruvate carboxykinase (ATP): pckA (ACNOIU_05035).
  Phosphoenolpyruvate => Pyruvate. Nucleoside triphosphate + Pyruvate <=> NDP + Phosphoenolpyruvate (R02320, EC 2.7.1.40). Catalysed by pyruvate kinase: pyk.
  (S)-Malate <=> Fumarate. (S)-Malate <=> Fumarate + H2O (R01082, EC 4.2.1.2). Catalysed by fumarate hydratase, class II: fumC (ACNOIU_08480).
  (S)-Lactate <=> Pyruvate. (S)-Lactate + NAD+ <=> Pyruvate + NADH + H+ (R00703, EC 1.1.1.27). Catalysed by L-lactate dehydrogenase: ACNOIU_04770, ACNOIU_05980.
  Acetaldehyde <=> Acetyl-CoA. Acetaldehyde + CoA + NAD+ <=> Acetyl-CoA + NADH + H+ (R00228, EC 1.2.1.10). Catalysed by acetaldehyde dehydrogenase / alcohol dehydrogenase: adhE (ACNOIU_08385).
  Acetaldehyde <=> Acetate. Acetaldehyde + NAD+ + H2O <=> Acetate + NADH + H+ (R00710, EC 1.2.1.3). Catalysed by aldehyde dehydrogenase (NAD+): ACNOIU_12350.
  Ethanol <=> Acetaldehyde. Ethanol + NAD+ <=> Acetaldehyde + NADH + H+ (R00754, EC 1.1.1.1). Catalysed by acetaldehyde dehydrogenase / alcohol dehydrogenase: adhE.
  (R)-S-Lactoylglutathione => (R)-Lactate. (R)-S-Lactoylglutathione + H2O <=> Glutathione + (R)-Lactate (R01736, EC 3.1.2.6). Catalysed by hydroxyacylglutathione hydrolase: ACNOIU_06015.
  Methylglyoxal <=> (S)-Lactaldehyde. (S)-Lactaldehyde + NADP+ <=> Methylglyoxal + NADPH + H+ (R02260, EC 1.1.1.283). Catalysed by methylglyoxal/glyoxal reductase: ACNOIU_11165.

## Modules complete in this genome
  Phosphate acetyltransferase-acetate kinase pathway, acetyl-CoA => acetate (M00579)
